# Peptidoglycan biosynthesis - Idiomarina loihiensis GSL 199
KEGG pathway ili00550
Organism: Idiomarina loihiensis GSL 199 (Prokaryotes > Bacteria > other Gammaproteobacteria > Idiomarina)
The steps and any description are KEGG's general ones. This genome's genes are matched to them by orthology.
Class: Metabolism > Glycan biosynthesis and metabolism

[Reactions]
* UDP-N-acetyl-alpha-D-glucosamine => UDP-N-acetyl-3-(1-carboxyvinyl)-D-glucosamine. Phosphoenolpyruvate + UDP-N-acetyl-alpha-D-glucosamine <=> UDP-N-acetyl-3-(1-carboxyvinyl)-D-glucosamine + Orthophosphate (R00660, EC 2.5.1.7). Catalysed by UDP-N-acetylglucosamine 1-carboxyvinyltransferase: K734_02050.
* UDP-N-acetyl-3-(1-carboxyvinyl)-D-glucosamine => UDP-N-acetylmuramate. UDP-N-acetylmuramate + NAD+ <=> UDP-N-acetyl-3-(1-carboxyvinyl)-D-glucosamine + NADH + H+ (R03191, EC 1.3.1.98). Catalysed by UDP-N-acetylmuramate dehydrogenase: K734_10090.
* UDP-N-acetylmuramate => UDP-N-acetylmuramoyl-L-alanine. ATP + UDP-N-acetylmuramate + L-Alanine <=> ADP + Orthophosphate + UDP-N-acetylmuramoyl-L-alanine (R03193, EC 6.3.2.8). Catalysed by UDP-N-acetylmuramate--alanine ligase: K734_02190.
* UDP-N-acetylmuramoyl-L-alanine => UDP-N-acetylmuramoyl-L-alanyl-D-glutamate. ATP + UDP-N-acetylmuramoyl-L-alanine + D-Glutamate <=> ADP + Orthophosphate + UDP-N-acetylmuramoyl-L-alanyl-D-glutamate (R02783, EC 6.3.2.9). Catalysed by UDP-N-acetylmuramoylalanine--D-glutamate ligase: K734_02175.
* UDP-N-acetylmuramoyl-L-alanyl-gamma-D-glutamyl-L-lysine + D-Alanyl-D-alanine => UDPMurNAc(oyl-L-Ala-D-gamma-Glu-L-Lys-D-Ala-D-Ala). ATP + UDP-N-acetylmuramoyl-L-alanyl-gamma-D-glutamyl-L-lysine + D-Alanyl-D-alanine <=> ADP + Orthophosphate + UDPMurNAc(oyl-L-Ala-D-gamma-Glu-L-Lys-D-Ala-D-Ala) (R04573, EC 6.3.2.10). Catalysed by UDP-N-acetylmuramoyl-tripeptide--D-alanyl-D-alanine ligase: K734_02165.
* UDPMurNAc(oyl-L-Ala-D-gamma-Glu-L-Lys-D-Ala-D-Ala) + di-trans,poly-cis-Undecaprenyl phosphate => MurAc(oyl-L-Ala-D-gamma-Glu-L-Lys-D-Ala-D-Ala)-diphospho-undecaprenol. UDPMurNAc(oyl-L-Ala-D-gamma-Glu-L-Lys-D-Ala-D-Ala) + di-trans,poly-cis-Undecaprenyl phosphate <=> UMP + MurAc(oyl-L-Ala-D-gamma-Glu-L-Lys-D-Ala-D-Ala)-diphospho-undecaprenol (R05629, EC 2.7.8.13). Catalysed by phospho-N-acetylmuramoyl-pentapeptide-transferase: K734_02170.
* MurAc(oyl-L-Ala-D-gamma-Glu-L-Lys-D-Ala-D-Ala)-diphospho-undecaprenol => Undecaprenyl-diphospho-N-acetylmuramoyl-(N-acetylglucosamine)-L-alanyl-gamma-D-glutamyl-L-lysyl-D-alanyl-D-alanine. MurAc(oyl-L-Ala-D-gamma-Glu-L-Lys-D-Ala-D-Ala)-diphospho-undecaprenol + UDP-N-acetyl-alpha-D-glucosamine <=> Undecaprenyl-diphospho-N-acetylmuramoyl-(N-acetylglucosamine)-L-alanyl-gamma-D-glutamyl-L-lysyl-D-alanyl-D-alanine + UDP (R05662, EC 2.4.1.227). Catalysed by UDP-N-acetylglucosamine--N-acetylmuramyl-(pentapeptide) pyrophosphoryl-undecaprenol N-acetylglucosamine transferase: K734_02185.
* UDP-N-acetylmuramoyl-L-alanyl-D-glutamate => UDP-N-acetylmuramoyl-L-alanyl-gamma-D-glutamyl-meso-2,6-diaminopimelate. ATP + UDP-N-acetylmuramoyl-L-alanyl-D-glutamate + meso-2,6-Diaminoheptanedioate <=> ADP + Orthophosphate + UDP-N-acetylmuramoyl-L-alanyl-gamma-D-glutamyl-meso-2,6-diaminopimelate (R02788, EC 6.3.2.13). Catalysed by UDP-N-acetylmuramoyl-L-alanyl-D-glutamate--2,6-diaminopimelate ligase: K734_02160.
* UDP-N-acetylmuramoyl-L-alanyl-gamma-D-glutamyl-meso-2,6-diaminopimelate + D-Alanyl-D-alanine => UDP-N-acetylmuramoyl-L-alanyl-D-glutamyl-6-carboxy-L-lysyl-D-alanyl-D-alanine. ATP + UDP-N-acetylmuramoyl-L-alanyl-gamma-D-glutamyl-meso-2,6-diaminopimelate + D-Alanyl-D-alanine <=> ADP + Orthophosphate + UDP-N-acetylmuramoyl-L-alanyl-D-glutamyl-6-carboxy-L-lysyl-D-alanyl-D-alanine (R04617, EC 6.3.2.10). Catalysed by UDP-N-acetylmuramoyl-tripeptide--D-alanyl-D-alanine ligase: K734_02165.
* UDP-N-acetylmuramoyl-L-alanyl-D-glutamyl-6-carboxy-L-lysyl-D-alanyl-D-alanine + di-trans,poly-cis-Undecaprenyl phosphate => Undecaprenyl-diphospho-N-acetylmuramoyl-L-alanyl-D-glutamyl-meso-2,6-diaminopimeloyl-D-alanyl-D-alanine. UDP-N-acetylmuramoyl-L-alanyl-D-glutamyl-6-carboxy-L-lysyl-D-alanyl-D-alanine + di-trans,poly-cis-Undecaprenyl phosphate <=> UMP + Undecaprenyl-diphospho-N-acetylmuramoyl-L-alanyl-D-glutamyl-meso-2,6-diaminopimeloyl-D-alanyl-D-alanine (R05630, EC 2.7.8.13). Catalysed by phospho-N-acetylmuramoyl-pentapeptide-transferase: K734_02170.
* Undecaprenyl-diphospho-N-acetylmuramoyl-L-alanyl-D-glutamyl-meso-2,6-diaminopimeloyl-D-alanyl-D-alanine => Undecaprenyl-diphospho-N-acetylmuramoyl-(N-acetylglucosamine)-L-alanyl-D-glutamyl-meso-2,6-diaminopimeloyl-D-alanyl-D-alanine. Undecaprenyl-diphospho-N-acetylmuramoyl-L-alanyl-D-glutamyl-meso-2,6-diaminopimeloyl-D-alanyl-D-alanine + UDP-N-acetyl-alpha-D-glucosamine <=> Undecaprenyl-diphospho-N-acetylmuramoyl-(N-acetylglucosamine)-L-alanyl-D-glutamyl-meso-2,6-diaminopimeloyl-D-alanyl-D-alanine + UDP (R05032, EC 2.4.1.227). Catalysed by UDP-N-acetylglucosamine--N-acetylmuramyl-(pentapeptide) pyrophosphoryl-undecaprenol N-acetylglucosamine transferase: K734_02185.
* UDP-N-acetyl-3-(1-carboxyvinyl)-D-glucosamine => UDP-N-acetylmuramate. UDP-N-acetylmuramate + NADP+ <=> UDP-N-acetyl-3-(1-carboxyvinyl)-D-glucosamine + NADPH + H+ (R03192, EC 1.3.1.98). Catalysed by UDP-N-acetylmuramate dehydrogenase: K734_10090.
* D-Alanine <=> D-Alanyl-D-alanine. ATP + 2 D-Alanine <=> ADP + Orthophosphate + D-Alanyl-D-alanine (R01150, EC 6.3.2.4). Catalysed by D-alanine-D-alanine ligase: K734_02195.
* trans,trans-Farnesyl diphosphate => di-trans,poly-cis-Undecaprenyl diphosphate. trans,trans-Farnesyl diphosphate + 8 Isopentenyl diphosphate <=> di-trans,poly-cis-Undecaprenyl diphosphate + 8 Diphosphate (R06447, EC 2.5.1.31). Catalysed by undecaprenyl diphosphate synthase: K734_04225.
* di-trans,poly-cis-Undecaprenyl diphosphate => di-trans,poly-cis-Undecaprenyl phosphate. di-trans,poly-cis-Undecaprenyl diphosphate + H2O <=> di-trans,poly-cis-Undecaprenyl phosphate + Orthophosphate (R05627, EC 3.6.1.27). Catalysed by undecaprenyl-diphosphatase: K734_07220; undecaprenyl-diphosphatase: K734_09025.

[Other genes on the map]
* K734_12415: peptidoglycan synthetase [K05366; EC 2.4.99.28, 3.4.16.4]
* K734_11310: peptidoglycan synthetase [K05365; EC 2.4.99.28, 3.4.16.4]
* K734_02180: cell division membrane protein [K03588; EC 2.4.99.28]
* K734_04795: cell division membrane protein [K05837; EC 2.4.99.28]
* K734_04790: cell division protein FtsI [K05515; EC 3.4.16.4]
* K734_02155: cell division protein FtsI [K03587; EC 3.4.16.4]
* K734_04810: D-alanyl-D-alanine carboxypeptidase [K07258; EC 3.4.16.4]
